Tetrahydrofolylpolyglutamate biosynthesis in Aspergillus fumigatus Af293

Class: Cofactor biosynthesis. Proteins placed by automatic annotation (unreviewed entries).

Member: tetrahydrofolate synthase (EC 6.3.2.17). Genes: AFUA_8G04160 (Q4WCJ9), AFUA_6G09440 (Q4WML8), AFUA_4G08060 (Q4WP52)
  (6S)-5,6,7,8-tetrahydrofolyl-(gamma-L-Glu)(n) + L-glutamate + ATP = (6S)-5,6,7,8-tetrahydrofolyl-(gamma-L-Glu)(n+1) + ADP + phosphate + H(+) [RHEA:10580]
Member: dihydrofolate synthase (EC 6.3.2.12). Genes: AFUA_4G06740 (Q4WNS0)
  7,8-dihydropteroate + L-glutamate + ATP = 7,8-dihydrofolate + ADP + phosphate + H(+) [RHEA:23584]
